Thiamine diphosphate biosynthesis in Alkalibacterium pelagium

Class: Cofactor biosynthesis. Proteins placed by automatic annotation (unreviewed entries).

Sub-pathway: 4-methyl-5-(2-phosphoethyl)-thiazole from 5-(2-hydroxyethyl)-4-methylthiazole
Step 1 of 1: hydroxyethylthiazole kinase (EC 2.7.1.50). Genes: thiM (SAMN04488099_10659, A0A1H7JW38), thiM (SAMN04488099_110101, A0A1H7M3W2)
  5-(2-hydroxyethyl)-4-methylthiazole + ATP = 4-methyl-5-(2-phosphooxyethyl)-thiazole + ADP + H(+) [RHEA:24212]

Sub-pathway: thiamine phosphate from 4-amino-2-methyl-5-diphosphomethylpyrimidine and 4-methyl-5-(2-phosphoethyl)-thiazole
Step 1 of 1: thiamine phosphate synthase (EC 2.5.1.3). Genes: thiE (SAMN04488099_11099, A0A1H7M409)
  4-methyl-5-(2-phosphooxyethyl)-thiazole + 4-amino-2-methyl-5-(diphosphooxymethyl)pyrimidine + H(+) = thiamine phosphate + diphosphate [RHEA:22328]
  2-[(2R,5Z)-2-carboxy-4-methylthiazol-5(2H)-ylidene]ethyl phosphate + 4-amino-2-methyl-5-(diphosphooxymethyl)pyrimidine + 2 H(+) = thiamine phosphate + CO2 + diphosphate [RHEA:47844]
  2-(2-carboxy-4-methylthiazol-5-yl)ethyl phosphate + 4-amino-2-methyl-5-(diphosphooxymethyl)pyrimidine + 2 H(+) = thiamine phosphate + CO2 + diphosphate [RHEA:47848]

Not placed at a step:
Member: tRNA uracil 4-sulfurtransferase (EC 2.8.1.4). Genes: thiI (SAMN04488099_102257, A0A1H7GS13)
  [ThiI sulfur-carrier protein]-S-sulfanyl-L-cysteine + a uridine in tRNA + 2 reduced [2Fe-2S]-[ferredoxin] + ATP + H(+) = [ThiI sulfur-carrier protein]-L-cysteine + a 4-thiouridine in tRNA + 2 oxidized [2Fe-2S]-[ferredoxin] + AMP + diphosphate [RHEA:24176]
  [ThiS sulfur-carrier protein]-C-terminal Gly-Gly-AMP + S-sulfanyl-L-cysteinyl-[cysteine desulfurase] + AH2 = [ThiS sulfur-carrier protein]-C-terminal-Gly-aminoethanethioate + L-cysteinyl-[cysteine desulfurase] + A + AMP + 2 H(+) [RHEA:43340]
Member: aminopyrimidine aminohydrolase (EC 3.5.99.2). Genes: SAMN04488099_101181 (A0A1H7F8N4)
  4-amino-5-aminomethyl-2-methylpyrimidine + H2O = 4-amino-5-hydroxymethyl-2-methylpyrimidine + NH4(+) [RHEA:31799]
  thiamine + H2O = 5-(2-hydroxyethyl)-4-methylthiazole + 4-amino-5-hydroxymethyl-2-methylpyrimidine + H(+) [RHEA:17509]
